Phosphatidylglycerol biosynthesis in Exiguobacterium oxidotolerans

Class: Phospholipid metabolism. Proteins placed by automatic annotation (unreviewed entries).

Sub-pathway: phosphatidylglycerol from CDP-diacylglycerol
Step 1 of 2: CDP-diacylglycerol--glycerol-3-phosphate 1-phosphatidyltransferase (EC 2.7.8.5). Genes: pgsA (EXIGUO9Y_360151, A0A653IGC2)
  a CDP-1,2-diacyl-sn-glycerol + sn-glycerol 3-phosphate = a 1,2-diacyl-sn-glycero-3-phospho-(1'-sn-glycero-3'-phosphate) + CMP + H(+) [RHEA:12593]
